Pathway: Starch and sucrose metabolism - Stegodyphus dumicola
KEGG pathway sdm00500
Organism: Stegodyphus dumicola (Eukaryotes > Animals > other Arthropods > Chelicerates)
Projected from a reference pathway through KEGG orthologs, so not all of it need apply to this organism.
Class: Metabolism > Carbohydrate metabolism

[Glycogen biosynthesis, glucose-1P => glycogen/starch (module M00854, complete in this genome)]
(1) D-Glucose 1-phosphate => UDP-glucose. UTP + D-Glucose 1-phosphate <=> Diphosphate + UDP-glucose (R00289, EC 2.7.7.9). Catalysed by UTP--glucose-1-phosphate uridylyltransferase: 118205916, 118183877, 118196358.
(2) UDP-glucose => Amylose. UDP-glucose + Amylose <=> UDP + Amylose (R00292, EC 2.4.1.11). Catalysed by glycogen synthase: GlyS (118198754); glycogenin: 118198983, Gyg (118187400).
(3) From the substrate of step 1: D-Glucose 1-phosphate => ADP-glucose. Reaction R00948. No gene is listed for this step.
(4) ADP-glucose => Amylose. Reaction R02421. No gene is listed for this step.
(5) Amylose <=> Starch (R02110, EC 2.4.1.18). Catalysed by 1,4-alpha-glucan branching enzyme: AGBE (118187213).

[Glycogen degradation, glycogen => glucose-6P (module M00855, complete in this genome)]
(1) Starch => D-Glucose 1-phosphate. Starch + Orthophosphate <=> Amylose + D-Glucose 1-phosphate (R02111, EC 2.4.1.1). Catalysed by glycogen phosphorylase: 118201088, Glyp (118190993), 118182269, 118187813; glycogen debranching enzyme: 118201712.
(2) D-Glucose 1-phosphate <=> D-Glucose 6-phosphate (R08639, EC 5.4.2.2). Catalysed by phosphoglucomutase: Pgm1 (118190036).

[Further reactions]
* D-Glucose => D-Glucose 6-phosphate. ATP + D-Glucose <=> ADP + D-Glucose 6-phosphate (R00299, EC 2.7.1.1). Catalysed by hexokinase: LOC118200195 (118200195), LOC118202776 (118202776), LOC118192230 (118192230), 118194403, 118184876, LOC118187063 (118187063).
* D-Glucose 6-phosphate => D-Glucose. D-Glucose 6-phosphate + H2O <=> D-Glucose + Orthophosphate (R00303, EC 3.1.3.9). Catalysed by glucose-6-phosphatase: G6P (118183201).
* D-Glucose 6-phosphate <=> D-Fructose 6-phosphate (R00771, EC 5.3.1.9). Catalysed by glucose-6-phosphate isomerase: Pgi (118187475).
* Starch => D-Glucose. Starch + H2O <=> D-Glucose + Starch (R01790, EC 3.2.1.3). Catalysed by maltase-glucoamylase: 118190793.
* Starch <=> Dextrin + Maltose (R02112, EC 3.2.1.1). Catalysed by alpha-amylase: 118195591.
* Maltose => D-Glucose. Maltose + H2O <=> 2 D-Glucose (R00028, EC 3.2.1.20). Catalysed by maltase-glucoamylase: 118190793; lysosomal alpha-glucosidase: 118205799, 118185055, 118185056, 118186253.
* Dextrin => D-Glucose. Dextrin + H2O <=> D-Glucose + Dextrin (R01791, EC 3.2.1.3). Catalysed by maltase-glucoamylase: 118190793.
* Maltodextrin => Maltose. Maltodextrin + H2O <=> Maltose (R11262, EC 3.2.1.1). Catalysed by alpha-amylase: 118195591.
* UDP-glucose => D-Glucose 1-phosphate. UDP-glucose + H2O <=> UMP + D-Glucose 1-phosphate (R00287, EC 3.6.1.9). Catalysed by ectonucleotide pyrophosphatase/phosphodiesterase family member 1/3: LOC118189209 (118189209), LOC118192267 (118192267).
* Sucrose => D-Glucose + D-Fructose. Sucrose + H2O <=> D-Fructose + D-Glucose (R00801, EC 3.2.1.20). Catalysed by maltase-glucoamylase: 118190793; lysosomal alpha-glucosidase: 118205799, 118185055, 118185056, 118186253.
* D-Fructose => D-Fructose 6-phosphate. ATP + D-Fructose <=> ADP + D-Fructose 6-phosphate (R00760, EC 2.7.1.1). Catalysed by hexokinase: LOC118200195, LOC118202776, LOC118192230, 118194403, 118184876, LOC118187063.

[Other genes on the map]
* Pgm2a (118195120): phosphoglucomutase-2-like [K15779; EC 5.4.2.2, 5.4.2.7]

[Modules complete in this genome]
* Glycogen degradation, glycogen => glucose-6P (M00855)
* Glycogen biosynthesis, glucose-1P => glycogen/starch (M00854)
